developmental and epileptic encephalopathy 29
Mus musculus, Rat Genome Database disease ontology annotations

A developmental and epileptic encephalopathy characterized by onset in the first months of life of refractory myoclonic seizures, poor overall growth, congenital microcephaly with cerebral atrophy and impaired myelination on brain imaging, spasticity with abnormal movements, peripheral neuropathy, and poor visual fixation that has material basis in homozygous or compound heterozygous mutation in the AARS1 gene on chromosome 16q22.

Identifier: DOID:0080451
Synonyms: DEE29; early infantile epileptic encephalopathy 29; EIEE29
Parent terms: is a early infantile epileptic encephalopathy; is a autosomal recessive disease; is a developmental and epileptic encephalopathy
Evidence codes: ISO sequence orthology

Genes annotated directly (1):
- Aars1 (alanyl-tRNA synthetase 1): ISO from OMIM; ISO from ClinVar PMID:21494555
